Pathway: Bacterial secretion system - Methanosphaera stadtmanae
KEGG pathway mst03070
Organism: Methanosphaera stadtmanae (Prokaryotes > Archaea > Methanobacteriota > Methanosphaera)
Projected from a reference pathway through KEGG orthologs, so not all of it need apply to this organism.
Class: Environmental Information Processing > Membrane transport

[Genes]
  Msp_0559: predicted preprotein translocase, subunit SecD [K03072]
  Msp_0558: predicted preprotein translocase, subunit SecF [K03074]
  secY (Msp_0885): SecY [K03076]
  Msp_0601: partially conserved hypothetical protein, predicted GTPase [K03110]
  srp54 (Msp_1539): signal recognition particle, 54 kDa protein [K03106; EC 3.6.5.4]
